A KEGG organism pathway
Organism: Streptomyces spinosirectus (Prokaryotes > Bacteria > Actinomycetota > Streptomyces)
Projected from a reference pathway through KEGG orthologs, so not all of it need apply to this organism.

Genes:
rpoB (LXH13_17445): DNA-directed RNA polymerase subunit beta [K03043; EC 2.7.7.6]
LXH13_17440: DNA-directed RNA polymerase subunit beta' [K03046; EC 2.7.7.6]
LXH13_17265: DNA-directed RNA polymerase subunit alpha [K03040; EC 2.7.7.6]
LXH13_21340: DNA-directed RNA polymerase subunit alpha [K03040; EC 2.7.7.6]
rpoZ (LXH13_07290): DNA-directed RNA polymerase subunit omega [K03060; EC 2.7.7.6]

Name of this pathway: RNA polymerase - Streptomyces spinosirectus
KEGG pathway sspn03020
Class: Genetic Information Processing > Transcription
